Organism: Mycolicibacterium llatzerense. Proteins placed by automatic annotation (unreviewed entries).

Sub-pathway: protein N(6)-(lipoyl)lysine from octanoyl-[acyl-carrier-protein]
Step 1 of 2: lipoyl(octanoyl) transferase (EC 2.3.1.181). Genes: lipB (TL10_16750, A0A0D1LI92)
  octanoyl-[ACP] + L-lysyl-[protein] = N(6)-octanoyl-L-lysyl-[protein] + holo-[ACP] + H(+) [RHEA:17665]
Step 2 of 2: lipoyl synthase (EC 2.8.1.8). Genes: lipA (TL10_16755, A0A0D1LBZ5)
  [[Fe-S] cluster scaffold protein carrying a second [4Fe-4S](2+) cluster] + N(6)-octanoyl-L-lysyl-[protein] + 2 oxidized [2Fe-2S]-[ferredoxin] + 2 S-adenosyl-L-methionine + 4 H(+) = [[Fe-S] cluster scaffold protein] + N(6)-[(R)-dihydrolipoyl]-L-lysyl-[protein] + 4 Fe(3+) + 2 hydrogen sulfide + 2 5'-deoxyadenosine + 2 L-methionine + 2 reduced [2Fe-2S]-[ferredoxin] [RHEA:16585]

Pathway: protein lipoylation via endogenous pathway (protein modification) in Mycolicibacterium llatzerense.
